Pathway: Taurine and hypotaurine metabolism - Staphylococcus simiae
KEGG pathway ssim00430
Organism: Staphylococcus simiae (Prokaryotes > Bacteria > Bacilli > Staphylococcus)
Projected from a reference pathway through KEGG orthologs, so not all of it need apply to this organism.
Class: Metabolism > Metabolism of other amino acids

[Phosphate acetyltransferase-acetate kinase pathway, acetyl-CoA => acetate (module M00579, complete in this genome)]
1. Acetyl-CoA <=> Acetyl phosphate. Acetyl-CoA + Orthophosphate <=> CoA + Acetyl phosphate (R00230, EC 2.3.1.8). Catalysed by phosphate acetyltransferase: pta (SAMEA4384339_0536).
2. Acetyl phosphate <=> Acetate. ATP + Acetate <=> ADP + Acetyl phosphate (R00315, EC 2.7.2.1). Catalysed by acetate kinase: ackA (SAMEA4384339_1593).

[Further reactions]
- L-Glutamate => 2-Oxoglutarate. L-Glutamate + NAD+ + H2O <=> 2-Oxoglutarate + Ammonia + NADH + H+ (R00243, EC 1.4.1.2). Catalysed by glutamate dehydrogenase: gluD (SAMEA4384339_0816).
- Taurine => 5-L-Glutamyl-taurine. (5-L-Glutamyl)-peptide + Taurine <=> Peptide + 5-L-Glutamyl-taurine (R01687, EC 2.3.2.2). Catalysed by gamma-glutamyltranspeptidase / glutathione hydrolase: ggt (SAMEA4384339_0149).
- L-Alanine <=> Pyruvate. L-Alanine + NAD+ + H2O <=> Pyruvate + Ammonia + NADH + H+ (R00396, EC 1.4.1.1). Catalysed by alanine dehydrogenase: ald2 (SAMEA4384339_1591), ald1 (SAMEA4384339_0162).

[Modules complete in this genome]
- Phosphate acetyltransferase-acetate kinase pathway, acetyl-CoA => acetate (M00579)
